EMBL GEMs Marmoricola aequoreus NRRL B 24464: Reactions with no subsystem
Organism: Marmoricola aequoreus NRRL B 24464
18 reactions and 13 genes.

- NAD+ + 1-Propanol ⇌ H+ + NADH + Propanal in the cytosol. Alcohol dehydrogenase (propanol) (EC 1.1.1.202), encoded by WP_030483701.1 or WP_051706432.1.
- Arsenate + Reduced thioredoxin → Arsenite + H2O + Oxidized thioredoxin in the cytosol. Arsenate reductase (thioredoxin) (EC 1.20.4.4), encoded by WP_030483986.1.
- (S)-3-Hydroxydodecanoyl-CoA ⇌ H2O + Trans Dodec 2 enoyl CoA in the cytosol. 3 hydroxyacyl CoA dehydratase  3 hydroxydodecanoyl CoA, encoded by WP_051706013.1.
- H+ + NADPH + Flavodoxin (oxidized) - obsolete → NADP+ + Flavodoxin (reduced) - obsolete in the cytosol. Flavodoxin reductase (NADPH) (EC 1.19.1.1, 1.19.1.), encoded by WP_030484335.1 and WP_084596620.1.
- Oxidized glutathione + 2 H2O ⇌ 2 Reduced glutathione + Hydrogen peroxide in the extracellular space. Glutathione peroxidase, encoded by WP_030482755.1.
- (S)-2-Acetolactate + H+ + NADPH → (R)-2,3-Dihydroxy-3-methylbutanoate + NADP+ in the cytosol. Acetohydroxy acid isomeroreductase (EC 1.1.1.86), encoded by WP_030482504.1.
- 3-Oxohexanoyl-CoA + CoA → Acetyl-CoA + Butanoyl-CoA in the cytosol. 3-ketoacyl-CoA thiolase (EC 2.3.1.9), encoded by WP_030485240.1 or WP_084597258.1.
- Acetoacetyl-CoA + Acetyl-CoA + H2O → CoA + H+ + Hydroxymethylglutaryl CoA in the cytosol. Hydroxymethylglutaryl CoA synthase (ir) (EC 2.3.3.10), no gene assigned.
- 3-Oxooctanoyl-CoA + CoA → Acetyl-CoA + Hexanoyl-CoA (n-C6:0CoA) in the cytosol. 3-ketoacyl-CoA thiolase (EC 2.3.1.9), encoded by WP_030485240.1 or WP_084597258.1.
- 3-Oxodecanoyl-CoA + CoA → Acetyl-CoA + Octanoyl-CoA (n-C8:0CoA) in the cytosol. 3-ketoacyl-CoA thiolase (EC 2.3.1.9), encoded by WP_030485240.1 or WP_084597258.1.
- 3-Oxododecanoyl-CoA + CoA → Acetyl-CoA + Decanoyl-CoA (n-C10:0CoA) in the cytosol. 3-ketoacyl-CoA thiolase (EC 2.3.1.9), encoded by WP_030485240.1 or WP_084597258.1.
- 3-Oxotetradecanoyl-CoA + CoA → Acetyl-CoA + Dodecanoyl-CoA (n-C12:0CoA) in the cytosol. 3-ketoacyl-CoA thiolase (EC 2.3.1.9), encoded by WP_030485240.1 or WP_084597258.1.
- 3-Oxohexadecanoyl-CoA + CoA → Acetyl-CoA + Tetradecanoyl-CoA (n-C14:0CoA) in the cytosol. 3-ketoacyl-CoA thiolase (EC 2.3.1.9), encoded by WP_030485240.1 or WP_084597258.1.
- Nicotinate D-ribonucleotide + Diphosphate ⇌ H+ + Nicotinate + 5-Phospho-alpha-D-ribose 1-diphosphate in the cytosol. Nicotinate phosphoribosyltransferase, encoded by WP_084597209.1.
- D-Glucose 6-phosphate + H2O → D-Glucose + Phosphate in the cytosol. PPGKr (EC 3.1.3.9), encoded by WP_030483587.1.
- 2 Reduced glutathione + S-Sulfo-L-cysteine ⇌ L-Cysteine + Oxidized glutathione + H+ + Sulfite in the cytosol. SCYSSL, no gene assigned.
- L-Cysteine + H+ + NADPH → L-Alanine + Hydrogen sulfide + NADP+ in the cytosol. Cysteine lyase (nadph), encoded by WP_030485798.1.
- 0.000215957 10-Formyltetrahydrofolate + 0.497466 L-Alanine + 0.000215957 S-Adenosyl-L-methionine + 0.286451 L-Arginine + 0.233442 L-Asparagine + 0.233442 L-Aspartate + 52.4155 ATP + 0.00504062 Calcium + 0.00504062 Chloride + 0.000557809 CoA + 9.68419e-05 Co2+ + 0.129292 CTP + 0.000686609 Cu2+ + 0.0886878 L-Cysteine + 0.0253397 DATP + 0.0261638 DCTP + 0.0261638 DGTP + 0.0253397 DTTP + 0.000215957 FAD + 0.00650293 Fe2+ + 0.00756142 Fe3+ + 0.254849 L-Glutamine + 0.254849 L-Glutamate + 0.59329 Glycine + 0.208303 GTP + 47.0666 H2O + 0.0917461 L-Histidine + 0.281354 L-Isoleucine + 0.189029 Potassium + 0.436303 L-Leucine + 0.332324 L-Lysine + 0.148832 L-Methionine + 0.00840103 Magnesium + 0.000215957 5,10-Methylenetetrahydrofolate + 0.000669178 Mn2+ + 9.68419e-05 Menaquinol 8 + 0.00177318 NAD+ + 0.000432883 NADP+ + 0.179414 L-Phenylalanine + 0.214074 L-Proline + 0.000215957 Pyridoxal 5'-phosphate + 0.000215957 Riboflavin + 0.208977 L-Serine + 0.004201 Sulfate + 0.000215957 5,6,7,8-Tetrahydrofolate + 0.000215957 Thiamine diphosphate + 0.245675 L-Threonine + 0.0550478 L-Tryptophan + 0.133541 L-Tyrosine + 0.0968419 Undecaprenyl-diphospho-N-acetylmuramoyl-(N-acetylglucosamine)-L-ala-D-glu-meso-2,6-diaminopimeloyl-D-ala-D-ala + 0.139553 UTP + 0.409798 L-Valine + 0.000330231 Zinc → 52.2462 ADP + 52.2462 H+ + 52.242 Phosphate + 0.749462 Diphosphate in the cytosol. Biomass reaction, no gene assigned.

Genes: WP_030483701.1, WP_051706432.1, WP_030483986.1, WP_030485798.1, WP_051706013.1, WP_030484335.1, WP_084596620.1, WP_030482755.1, WP_030482504.1, WP_030485240.1, WP_084597258.1, WP_084597209.1, WP_030483587.1